Organism: Lupinus angustifolius. Proteins placed by automatic annotation (unreviewed entries).

Sub-pathway: (R)-mevalonate from acetyl-CoA
Step 2 of 3: hydroxymethylglutaryl-CoA synthase (EC 2.3.3.10). Genes: TanjilG_20548 (A0A1J7I4Z0), TanjilG_05642 (A0A4P1QSJ9)
  acetoacetyl-CoA + acetyl-CoA + H2O = (3S)-3-hydroxy-3-methylglutaryl-CoA + CoA + H(+) [RHEA:10188]
Step 3 of 3: hydroxymethylglutaryl-CoA reductase (NADPH) (EC 1.1.1.34). Genes: TanjilG_16528 (A0A1J7FZW6), TanjilG_03780 (A0A1J7GHH4), TanjilG_00862 (A0A4P1QQR6), TanjilG_29554 (A0A4P1R5J3), TanjilG_27718 (A0A4P1RH93), TanjilG_18969 (A0A4P1RRJ7)
  (R)-mevalonate + 2 NADP(+) + CoA = (3S)-3-hydroxy-3-methylglutaryl-CoA + 2 NADPH + 2 H(+) [RHEA:15989]

Pathway: (R)-mevalonate biosynthesis (metabolic intermediate biosynthesis) in Lupinus angustifolius.
